Streptococcus pneumoniae Taiwan19F-14: enzymatic reactions outside pathways, EC 2.4

Source: SPNE487213Cyc

Reactions:
- a guanine34 in tRNA + queuine + H+ <=> queuosine at position 34 of a tRNA + guanine (EC 2.4.2.29; QUEUOSINE-TRNA-RIBOSYLTRANSFERASE-RXN)
   enzyme: queuine tRNA-ribosyltransferase, encoded by tgt (SPT_2053); located in cytoplasm
- a 1,4-α-D-glucan + phosphate <=> a 1,4-α-D-glucan + α-D-glucose 1-phosphate (EC 2.4.1.1; RXN0-5184)
   enzyme: glycogen phosphorylase, encoded by SPT_2114; located in cytoplasm
   enzyme: HPr kinase/phosphorylase, encoded by hprK (SPT_0861); located in cytoplasm
- a maltodextrin + phosphate <=> a maltodextrin + α-D-glucose 1-phosphate (EC 2.4.1.1; RXN-12171)
   enzyme: glycogen phosphorylase, encoded by SPT_2114; located in cytoplasm
   enzyme: HPr kinase/phosphorylase, encoded by hprK (SPT_0861); located in cytoplasm
- UDP-α-D-galactose + sn-glycerol-3-phosphate <=> H+ + 2-(α-D-galactosyl)-sn-glycerol 3-phosphate + UDP (EC 2.4.1.137; 2.4.1.137-RXN)
   enzyme: galactosyl transferase CpsE, encoded by SPT_0396; located in cytoplasm
- D-ononitol + galactinol <=> D-galactosylononitol + myo-inositol (EC 2.4.1; RXN-8281)
   enzyme: galactosyl transferase CpsE, encoded by SPT_0396; located in cytoplasm
- n 1,4-α-D-glucan <=> starch + n H2O (EC 2.4.1.18; RXN-7710)
   enzyme: glycogen branching enzyme, encoded by glgB (SPT_1166); located in cytoplasm
- 5'-deoxy-5'-chloroadenosine + phosphate <=> 5-chloro-5-deoxyribose 1-phosphate + adenine (EC 2.4.2.1; RXN-11715)
   enzyme: purine nucleoside phosphorylase, encoded by SPT_1371, deoD (SPT_1367); located in cytoplasm
- a purine ribonucleoside + arsenate <=> a purine base + ribose-1-arsenate (EC 2.4.2.1; RXN-7001)
   enzyme: purine nucleoside phosphorylase, encoded by SPT_1371, deoD (SPT_1367); located in cytoplasm
- a pyrimidine nucleoside + phosphate + H+ <=> a pyrimidine base + α-D-ribose-1-phosphate (EC 2.4.2.2; PYRIMIDINE-NUCLEOSIDE-PHOSPHORYLASE-RXN)
   enzyme: pyrimidine-nucleoside phosphorylase, encoded by SPT_1361; located in cytoplasm
- a purine 2'-deoxyribonucleoside + phosphate <=> a purine base + 2'-deoxy-α-D-ribose 1-phosphate (EC 2.4.2.1; RXN-14029)
   enzyme: purine nucleoside phosphorylase, encoded by deoD (SPT_1367), SPT_1371; located in cytoplasm
- maltotriose + a glucan <=> D-glucose + a glucan (EC 2.4.1.25; RXN-12391)
   enzyme: 4-alpha-glucanotransferase, encoded by malQ (SPT_2115); located in cytoplasm
- a purine ribonucleoside + phosphate <=> a purine base + α-D-ribose-1-phosphate (EC 2.4.2.1; PNP-RXN)
   enzyme: purine nucleoside phosphorylase, encoded by deoD (SPT_1367), SPT_1371; located in cytoplasm
- a long-linear glucan + α-D-glucose <=> a short glucan + a short glucan (EC 2.4.1.25; RXN-1828)
   enzyme: 4-alpha-glucanotransferase, encoded by malQ (SPT_2115); located in cytoplasm
- a maltodextrin + β-maltose <=> a maltodextrin + α-D-glucose (EC 2.4.1.25; RXN-12193)
   enzyme: 4-alpha-glucanotransferase, encoded by malQ (SPT_2115); located in cytoplasm
- a long-linear glucan + phosphate <=> a long-linear glucan + α-D-glucose 1-phosphate (EC 2.4.1.1; RXN-1826)
   enzyme: HPr kinase/phosphorylase, encoded by hprK (SPT_0861); located in cytoplasm
   enzyme: glycogen phosphorylase, encoded by SPT_2114; located in cytoplasm
- sucrose + phosphate <=> β-D-fructofuranose + α-D-glucose 1-phosphate (EC 2.4.1.7; SUCROSE-PHOSPHORYLASE-RXN)
   enzyme: sucrose phosphorylase, encoded by SPT_1815; located in cytoplasm
- a linear malto-oligosaccharide + phosphate <=> α-D-glucose 1-phosphate + a linear malto-oligosaccharide (EC 2.4.1.1; RXN-12392)
   enzyme: HPr kinase/phosphorylase, encoded by hprK (SPT_0861); located in cytoplasm
   enzyme: glycogen phosphorylase, encoded by SPT_2114; located in cytoplasm
- IMP + diphosphate <=> hypoxanthine + 5-phospho-α-D-ribose 1-diphosphate (EC 2.4.2.8; HYPOXANPRIBOSYLTRAN-RXN)
   enzyme: hypoxanthine phosphoribosyltransferase, encoded by hpt (SPT_0046); located in cytoplasm
- a glycogen + phosphate <=> α-D-glucose 1-phosphate + maltotetraose (EC 2.4.1.1; GLYMALTOPHOSPHORYL-RXN)
   enzyme: HPr kinase/phosphorylase, encoded by hprK (SPT_0861); located in cytoplasm
   enzyme: glycogen phosphorylase, encoded by SPT_2114; located in cytoplasm
